Tryptophan metabolism - Trichlorobacter ammonificans
KEGG pathway tamm00380
Organism: Trichlorobacter ammonificans (Prokaryotes > Bacteria > Thermodesulfobacteriota > Trichlorobacter)
Derived from the reference map by orthology, which does not show that the pathway is active here.
Class: Metabolism > Amino acid metabolism

Reactions:
- L-Formylkynurenine => L-Kynurenine. L-Formylkynurenine + H2O <=> Formate + L-Kynurenine (R01959, EC 3.5.1.9). Catalysed by arylformamidase: GEAMG1_0118.
- 3-Hydroxyanthranilate => Cinnavalininate. 2 3-Hydroxyanthranilate + 4 Oxygen <=> Cinnavalininate + 2 Superoxide + 2 Hydrogen peroxide + 2 H+ (R02670, EC 1.11.1.21). Catalysed by catalase-peroxidase: katG (GEAMG1_0835).
- Formylanthranilate => Anthranilate. Formylanthranilate + H2O <=> Formate + Anthranilate (R00988, EC 3.5.1.9). Catalysed by arylformamidase: GEAMG1_0118.
- 2-Oxoadipate => Glutaryl-CoA. 2-Oxoadipate + CoA + NAD+ <=> Glutaryl-CoA + CO2 + NADH + H+ (R01933, EC 1.2.1.-). Catalysed by dihydrolipoyl dehydrogenase: lpd (GEAMG1_0606); 2-oxoglutarate dehydrogenase E2 component (dihydrolipoamide succinyltransferase): sucB (GEAMG1_0605).
- 5-Hydroxy-N-formylkynurenine => 5-Hydroxykynurenine. 5-Hydroxy-N-formylkynurenine + H2O <=> 5-Hydroxykynurenine + Formate (R04911, EC 3.5.1.9). Catalysed by arylformamidase: GEAMG1_0118.
